Organism: Zostera marina
Source: MapMan bin assignment (PLAZA 5.0)

Genes assigned to this bin (4):
Zosma03g31250, Zosma04g09700, Zosma03g31240, Zosma04g09710

MapMan bin: Cell cycle organisation > mitosis and meiosis > chromosome segregation > kinetochore proteins > NDC80 outer kinetochore complex > component MUN/SPC24
Identifier: 13.3.2.3.2.4
Parent bin: Cell cycle organisation > mitosis and meiosis > chromosome segregation > kinetochore proteins > NDC80 outer kinetochore complex
